Regulon: LOC103330754 targets
Species: Prunus mume
Database: PlantRegMap
Product: transcription factor MYB33-like
Method: promoter scan with the factor's binding motif, no further support

Genes with the motif in their promoter (93):
LOC103318922, LOC103319262, LOC103319308, LOC103319724, LOC103319996, LOC103320069, LOC103320618, LOC103320988, LOC103321069, LOC103322298, LOC103322337, LOC103322995, LOC103323156, LOC103323186, LOC103323716, LOC103323829, LOC103323895, LOC103324013, LOC103324603, LOC103325754, LOC103325982, LOC103326254, LOC103326851, LOC103327159, LOC103327530,
LOC103327571, LOC103328840, LOC103328860, LOC103329043, LOC103329045, LOC103329200, LOC103329417, LOC103329615, LOC103329774, LOC103330041, LOC103330047, LOC103330476, LOC103330555, LOC103330801, LOC103331499, LOC103332061, LOC103332268, LOC103332630, LOC103333204, LOC103333280, LOC103333370, LOC103333502, LOC103333503, LOC103333954, LOC103334006,
LOC103334528, LOC103334534, LOC103334814, LOC103334903, LOC103335582, LOC103335604, LOC103335928, LOC103335929, LOC103336976, LOC103337337, LOC103337638, LOC103337952, LOC103337957, LOC103338247, LOC103338725, LOC103339161, LOC103339221, LOC103339423, LOC103339434, LOC103339518, LOC103339820, LOC103340178, LOC103341484, LOC103341563, LOC103341609,
LOC103341688, LOC103341840, LOC103342434, LOC103342553, LOC103342826, LOC103343778, LOC103344150, LOC103344490, LOC107880111, LOC107880116, LOC107880260, LOC107880322, LOC107880793, LOC107881390, LOC107881412, LOC107881890, TRNAK-CUU, TRNAS-UGA
